Polypeptide chain elongation in Pseudomonas flexibilis

Class: Protein biosynthesis. Proteins placed by automatic annotation (unreviewed entries).

Other members. Genes: efp (PT85_02855, A0A0B3BZJ7)
